D-myo-inositol (1,4,5)-trisphosphate degradation

Organism: Manihot esculenta
Source: CassavaCyc enzyme list, placed on PMN pathways by enzyme name (computationally predicted pathway/genome database)

Identifier: PWY-6363
Pathway class: Cyclitol Degradation
Linked pathways: myo-inositol -> 3-phosphoinositide biosynthesis -> D-myo-inositol (1,4,5)-trisphosphate biosynthesis; D-myo-inositol (1,4,5)-trisphosphate -> D-myo-inositol (1,4,5)-trisphosphate biosynthesis
Evidence in the reference record: computational

Summary (from the reference record of this pathway):
Summary from MetaCyc: D-myo-inositol (1,4,5)-trisphosphate is a secondary messenger molecule used in signal transduction and lipid signaling in eukaryotic cells. It mediates the biological response of a large number of hormones and neurotransmitters in target cells by regulating calcium release from intracellular stores. D-myo-inositol (1,4,5)-trisphosphate is synthesized by hydrolysis of phosphatidylinositol 4,5-bisphosphate (PIP2), a phospholipid that is located in the plasma membrane, by the action of phospholipase C, as described in D-myo-inositol (1,4,5)-trisphosphate biosynthesis. Once formed, the levels of D-myo-inositol (1,4,5)-trisphosphate are tightly regulated by two mechanisms. In the first mechanism, which is described in this pathway, the compound is dephosphorylated in three successive steps, via D-myo-inositol (1,4)-bisphosphate and 1D-myo-inositol 4-monophosphate [PMID 6285891, 6095097], providing myo-inositol that can be recycled to the plasma membrane as posphatidylinositol. In the second mechanism, D-myo-inositol (1,4,5)-trisphosphate is phosphorylated further to generate additional phosphoinositol compounds, many of which play key roles in various cellular processes (see D-myo-inositol (1,3,4)-trisphosphate biosynthesis).

Steps:
1. H2O + D-myo-inositol (1,4,5)-trisphosphate => D-myo-inositol (1,4)-bisphosphate + phosphate (EC 3.1.3.56; 3.1.3.56-RXN)
   enzyme: Ins(1,4,5)P3 5-phosphatase, encoded by Manes.15G174000, Manes.05G136647, Manes.05G186753, Manes.12G137200, Manes.01G019700
2. D-myo-inositol (1,4)-bisphosphate + H2O => phosphate + 1D-myo-inositol 4-monophosphate (EC 3.1.3.57; 3.1.3.57-RXN)
   enzyme: inositol 1,4-bisphosphate 1-phosphatase, encoded by Manes.12G156600
3. 1D-myo-inositol 4-monophosphate + H2O => myo-inositol + phosphate (EC 3.1.3.25; RXN-10952)
   no enzyme is linked to this step in the database

Genes (6): Manes.15G174000, Manes.05G136647, Manes.05G186753, Manes.12G137200, Manes.01G019700, Manes.12G156600
